Organism: Sphingobacterium corticibacterium. Proteins placed by automatic annotation (unreviewed entries).

Sub-pathway: D-glyceraldehyde 3-phosphate and glycerone phosphate from D-glucose
Step 2 of 4: glucose-6-phosphate isomerase (EC 5.3.1.9). Genes: pgi (EWE74_13695, A0A4Q6XRT5)
  alpha-D-glucose 6-phosphate = beta-D-fructose 6-phosphate [RHEA:11816]
Step 3 of 4: 6-phosphofructokinase (EC 2.7.1.11). Genes: pfkA (EWE74_15775, A0A4Q6XFZ8), pfkA (EWE74_03440, A0A4Q6XY22)
  beta-D-fructose 6-phosphate + ATP = beta-D-fructose 1,6-bisphosphate + ADP + H(+) [RHEA:16109]
Step 4 of 4: fructose-bisphosphate aldolase (EC 4.1.2.13). Genes: fbaA (EWE74_03335, A0A4Q6XNV6)
  beta-D-fructose 1,6-bisphosphate = D-glyceraldehyde 3-phosphate + dihydroxyacetone phosphate [RHEA:14729]

Sub-pathway: D-glyceraldehyde 3-phosphate from glycerone phosphate
Step 1 of 1: triose-phosphate isomerase (EC 5.3.1.1). Genes: tpiA (EWE74_01625, A0A4Q6XXP8)
  D-glyceraldehyde 3-phosphate = dihydroxyacetone phosphate [RHEA:18585]

Sub-pathway: pyruvate from D-glyceraldehyde 3-phosphate
Step 2 of 5: phosphoglycerate kinase (EC 2.7.2.3). Genes: pgk (EWE74_00205, A0A4Q6XWG2)
  (2R)-3-phosphoglycerate + ATP = (2R)-3-phospho-glyceroyl phosphate + ADP [RHEA:14801]
Step 3 of 5: phosphoglycerate mutase (2,3-diphosphoglycerate-dependent) (EC 5.4.2.11); phosphoglycerate mutase (2,3-diphosphoglycerate-independent) (EC 5.4.2.12). Genes: gpmI (EWE74_06535, A0A4Q6XQ91)
  (2R)-2-phosphoglycerate = (2R)-3-phosphoglycerate [RHEA:15901]
Step 4 of 5: phosphopyruvate hydratase (EC 4.2.1.11). Genes: eno (EWE74_08420, A0A4V2DCV4)
  (2R)-2-phosphoglycerate = phosphoenolpyruvate + H2O [RHEA:10164]
Step 5 of 5: pyruvate kinase (EC 2.7.1.40). Genes: pyk (EWE74_17910, A0A4Q6XF62)
  pyruvate + ATP = phosphoenolpyruvate + ADP + H(+) [RHEA:18157]

Pathway: glycolysis (carbohydrate degradation) in Sphingobacterium corticibacterium.
